# Isoflavonoid biosynthesis - Juglans regia (English walnut)
KEGG pathway jre00943
Organism: Juglans regia (English walnut) (Eukaryotes > Plants > Eudicots > Walnut family)
The steps and any description are KEGG's general ones. This genome's genes are matched to them by orthology.
Class: Metabolism > Biosynthesis of other secondary metabolites

Reactions:
  Formononetin => 2'-Hydroxyformononetin. Formononetin + [Reduced NADPH---hemoprotein reductase] + Oxygen <=> 2'-Hydroxyformononetin + [Oxidized NADPH---hemoprotein reductase] + H2O (R06560, EC 1.14.14.89, 1.14.14.90). Catalysed by isoflavone/4'-methoxyisoflavone 2'-hydroxylase: 109007026, 109007027, 109010646, 118343650.
  Daidzein => 2'-Hydroxydaidzein. Daidzein + [Reduced NADPH---hemoprotein reductase] + Oxygen <=> 2'-Hydroxydaidzein + [Oxidized NADPH---hemoprotein reductase] + H2O (R06606, EC 1.14.14.90). Catalysed by isoflavone/4'-methoxyisoflavone 2'-hydroxylase: 109007026, 109007027, 109010646, 118343650.
  Pseudobaptigenin => 2',7-Dihydroxy-4',5'-methylenedioxyisoflavone. Pseudobaptigenin + [Reduced NADPH---hemoprotein reductase] + Oxygen <=> 2',7-Dihydroxy-4',5'-methylenedioxyisoflavone + [Oxidized NADPH---hemoprotein reductase] + H2O (R07746, EC 1.14.14.90). Catalysed by isoflavone/4'-methoxyisoflavone 2'-hydroxylase: 109007026, 109007027, 109010646, 118343650.
  Biochanin A => 2'-Hydroxybiochanin A. Biochanin A + [Reduced NADPH---hemoprotein reductase] + Oxygen <=> 2'-Hydroxybiochanin A + [Oxidized NADPH---hemoprotein reductase] + H2O (R06561, EC 1.14.14.90). Catalysed by isoflavone/4'-methoxyisoflavone 2'-hydroxylase: 109007026, 109007027, 109010646, 118343650.
  Genistein => 2'-Hydroxygenistein. Genistein + [Reduced NADPH---hemoprotein reductase] + Oxygen <=> 2'-Hydroxygenistein + [Oxidized NADPH---hemoprotein reductase] + H2O (R06607, EC 1.14.14.90). Catalysed by isoflavone/4'-methoxyisoflavone 2'-hydroxylase: 109007026, 109007027, 109010646, 118343650.
